GMP biosynthesis in Secundilactobacillus similis DSM 23365 = JCM 2765

Class: Purine metabolism. Proteins placed by automatic annotation (unreviewed entries).

Sub-pathway: GMP from XMP (L-Gln route)
Step 1 of 1: GMP synthase (glutamine-hydrolyzing) (EC 6.3.5.2). Genes: guaA (FD14_GL000834, A0A0R2FMW9)
  XMP + L-glutamine + ATP + H2O = GMP + L-glutamate + AMP + diphosphate + 2 H(+) [RHEA:11680]
